Valine, leucine and isoleucine degradation in Pseudovibrio sp. (strain FO-BEG1)
Subsystem of Path2Models BMID000000140800, a genome-scale metabolic model of Pseudovibrio sp. (strain FO-BEG1). It holds 27 reactions and 40 genes.
The model assigns no subsystems; reactions are grouped by the KEGG pathway of their KEGG reaction, so a group may be only a fragment of its pathway. Arrows are two-way because the pipeline did not curate directions.

reaction | equation | compartment | EC | gene rule | PMID
MNXR3946_i: succinyl-CoA:acetoacetate CoA-transferase | acetoacetate + succinyl-CoA(5-) <-> acetoacetyl-CoA(4-) + succinate(2-) | intracellular | 2.8.3.5 | PSE_1247 or PSE_1248 | -
MNXR341_i: Acetyl-CoA:acetyl-CoA C-acetyltransferase | CoA + acetoacetyl-CoA(4-) <-> 2 acetyl-CoA(4-) | intracellular | 2.3.1.16, 2.3.1.9 | PSE_0174 or PSE_1228 or PSE_1730 or PSE_p0060 | -
MNXR2984_i: (S)-3-hydroxy-3-methylglutaryl-CoA acetoacetate-lyase (acetyl-CoA-forming) | acetoacetate + acetyl-CoA(4-) <-> (3S)-3-hydroxy-3-methylglutaryl-CoA(5-) | intracellular | 4.1.3.4 | PSE_4996 | -
MNXR31881_i: (S)-3-Hydroxy-3-methylglutaryl-CoA hydro-lyase (trans-3-methylglutaconyl-CoA-forming) | H2O + 3-methylglutaconyl-CoA <-> (3S)-3-hydroxy-3-methylglutaryl-CoA(5-) | intracellular | 4.2.1.18 | PSE_4997 | -
MNXR35990_i: 3-Methylcrotonoyl-CoA:carbon-dioxide ligase (ADP-forming) | H(+) + ADP + phosphate + 3-methylglutaconyl-CoA <-> ATP + 3-methylbut-2-enoyl-CoA + bicarbonate | intracellular | 6.4.1.4 | PSE_4993 or PSE_4994 | -
MNXR4384_i: Propanoyl-CoA:carbon-dioxide ligase (ADP-forming) | H(+) + (S)-methylmalonyl-CoA(5-) + ADP + phosphate <-> ATP + bicarbonate + propionyl-CoA(4-) | intracellular | 6.4.1.3 | PSE_3835 or PSE_3842 | -
MNXR3609_i: (S)-Methylmalonate semialdehyde:NAD+ oxidoreductase (CoA-propanoylating) | CoA + NAD(+) + (S)-methylmalonate semialdehyde <-> NADH(2-) + CO(2) + propionyl-CoA(4-) | intracellular | 1.2.1.27 | PSE_2529 | -
MNXR60447_i: R07603 | 2 H(+) + (S)-3-methyl-2-oxovalerate + Thiamine diphosphate <-> CO(2) + 2-Methyl-1-hydroxybutyl-TPP | intracellular | 1.2.4.4 | PSE_0619 or PSE_3292 | -
MNXR60448_i: R07604 | H(+) + [Dihydrolipoyllysine-residue (2-methylpropanoyl)transferase] S-(2-methylbutanoyl)dihydrolipoyllysine + Thiamine diphosphate <-> 2-Methyl-1-hydroxybutyl-TPP + Enzyme N6-(lipoyl)lysine | intracellular | 1.2.4.4 | PSE_0619 or PSE_3292 | -
MNXR60456_i: enzyme N6-(dihydrolipoyl)lysine:NAD+ oxidoreductase | H(+) + NADH(2-) + Enzyme N6-(lipoyl)lysine <-> dihydrolipoylprotein + NAD(+) | intracellular | 1.8.1.4 | PSE_0619 or PSE_3292 or PSE_0617 or PSE_0618 or PSE_p0294 or PSE_p0295 or PSE_0030 or PSE_3294 or PSE_3295 or PSE_3296 or PSE_p0087 | -
MNXR59455_i: (S)-2-methylbutanoyl-CoA:enzyme N6-(dihydrolipoyl)lysine S-(2-methylbutanoyl)transferase | dihydrolipoylprotein + 2-methylbutanoyl-CoA <-> CoA + [Dihydrolipoyllysine-residue (2-methylpropanoyl)transferase] S-(2-methylbutanoyl)dihydrolipoyllysine | intracellular | 2.3.1.168 | PSE_0619 or PSE_3292 | -
MNXR15507_i: (3R)-beta-leucine:NAD+ oxidoreductase(deaminating) | H2O + (3R)-beta-leucine zwitterion + NAD(+) <-> H(+) + NADH(2-) + NH4(+) + 3-oxo-4-methylpentanoate | intracellular | 1.4.1.9 | PSE_4814 | -
MNXR5732_i: L-leucine:NAD+ oxidoreductase (deaminating) | H(+) + NADH(2-) + NH4(+) + 4-methyl-2-oxopentanoate <-> L-leucine zwitterion + H2O + NAD(+) | intracellular | 1.4.1.9 | PSE_4814 or PSE_2426 or PSE_4421 | -
MNXR31792_i: L-Leucine:2-oxoglutarate aminotransferase | 4-methyl-2-oxopentanoate + L-glutamate <-> L-leucine zwitterion + 2-oxoglutarate | intracellular | 2.6.1.42, 2.6.1.6, 2.6.1.67 | PSE_2426 or PSE_4421 or PSE_4814 | -
MNXR32586_i: L-Valine:2-oxoglutarate aminotransferase | 3-methyl-2-oxobutanoate + L-glutamate <-> L-valine zwitterion + 2-oxoglutarate | intracellular | 2.6.1.42, 2.6.1.6 | PSE_2426 or PSE_4421 or PSE_4814 | -
MNXR31743_i: L-Isoleucine:2-oxoglutarate aminotransferase | 2-oxoglutarate + L-isoleucine zwitterion <-> (S)-3-methyl-2-oxovalerate + L-glutamate | intracellular | 2.6.1.42, 2.6.1.67 | PSE_2426 or PSE_4421 or PSE_4814 | -
MNXR5949_i: L-Isoleucine:oxygen oxidoreductase (deaminating) | H2O + L-isoleucine zwitterion + dioxygen <-> NH4(+) + hydrogen peroxide + (S)-3-methyl-2-oxovalerate | intracellular | 1.4.3.2 | PSE_2426 or PSE_4421 | -
MNXR14818_i: L-Valine:NAD+ oxidoreductase(deaminating) | H(+) + NADH(2-) + NH4(+) + 3-methyl-2-oxobutanoate <-> L-valine zwitterion + H2O + NAD(+) | intracellular | 1.4.1.23, 1.4.1.9 | PSE_4814 or PSE_2426 or PSE_4421 | -
MNXR2960_i: 3-Hydroxy-2-methylpropanoate:NAD+ oxidoreductase | 3-hydroxy-2-isobutyrate + NAD(+) <-> H(+) + NADH(2-) + (S)-methylmalonate semialdehyde | intracellular | 1.1.1.31, 1.1.1.35 | PSE_1729 or PSE_p0059 | -
MNXR6030_i: L-Alanine:3-oxopropanoate aminotransferase | L-alanine zwitterion + (S)-methylmalonate semialdehyde <-> (S)-3-aminoisobutyric acid zwitterion + pyruvate | intracellular | 2.6.1.18 | PSE_0937 or PSE_3264 | -
MNXR2909_i: (2S,3S)-3-hydroxy-2-methylbutanoyl-CoA:NAD+ oxidoreductase | H(+) + NADH(2-) + 2-methylacetoacetyl-CoA(4-) <-> (2S,3S)-3-hydroxy-2-methylbutanoyl-CoA(4-) + NAD(+) | intracellular | 1.1.1.178, 1.1.1.35 | PSE_1729 or PSE_p0059 | -
MNXR1873_i: (2S,3S)-3-Hydroxy-2-methylbutanoyl-CoA hydro-liase | H2O + 2-methylbut-2-enoyl-CoA <-> (2S,3S)-3-hydroxy-2-methylbutanoyl-CoA(4-) | intracellular | 4.2.1.17 | PSE_0406 or PSE_1729 or PSE_2084 or PSE_3595 or PSE_4973 or PSE_p0059 or PSE_p0319 | -
MNXR5605_i: 3-Hydroxyisopentyl-CoA hydro-lyase | H2O + 3-methylbut-2-enoyl-CoA <-> 3-hydroxyisovaleryl-CoA | intracellular | 4.2.1.17 | PSE_0406 or PSE_1729 or PSE_2084 or PSE_3595 or PSE_4973 or PSE_p0059 or PSE_p0319 | -
MNXR54968_i: 3-methylbutanoyl-CoA:(acceptor) 2,3-oxidoreductase | H(+) + isovaleryl-CoA + FAD <-> H(+) + FADH2 + 3-methylbut-2-enoyl-CoA | intracellular | 1.3.8.4, 1.3.8.7, 1.3.99.10, 1.3.99.3 | PSE_4992 | -
MNXR3604_i: (R)-Methylmalonyl-CoA CoA-carbonylmutase | succinyl-CoA(5-) <-> (R)-methylmalonyl-CoA(5-) | intracellular | 5.4.99.2 | PSE_2418 or PSE_2419 | -
MNXR3601_i: Methylmalonyl-CoA epimerase | (R)-methylmalonyl-CoA(5-) <-> (S)-methylmalonyl-CoA(5-) | intracellular | 5.1.99.1 | PSE_3421 | -
MNXR32870_i: (S)-3-Hydroxyisobutyryl-CoA hydro-lyase | H2O + methacrylyl-CoA <-> (S)-3-hydroxyisobutyryl-CoA | intracellular | 4.2.1.17 | PSE_0406 or PSE_1729 or PSE_2084 or PSE_3595 or PSE_4973 or PSE_p0059 or PSE_p0319 | -